A KEGG organism pathway
Organism: Burkholderiales bacterium YL45 (Prokaryotes > Bacteria > Betaproteobacteria > unclassified Burkholderiales)
Genes are placed on KEGG's reference pathway by orthology. The organism may not use every step.

Genes:
* A4V04_03140: endonuclease III [K10773; EC 3.2.2.-, 4.2.99.18]
* A4V04_08385: uracil-DNA glycosylase [K03648; EC 3.2.2.27]
* A4V04_09015: A/G-specific adenine glycosylase [K03575; EC 3.2.2.31]
* A4V04_09020: DNA-formamidopyrimidine glycosylase [K10563; EC 3.2.2.23, 4.2.99.18]
* A4V04_03820: DNA-3-methyladenine glycosidase [K01247; EC 3.2.2.21]
* A4V04_06655: hypothetical protein [K01247; EC 3.2.2.21]
* A4V04_05405: hypothetical protein [K21929; EC 3.2.2.27]
* A4V04_05630: exodeoxyribonuclease III [K01142; EC 3.1.11.2]
* A4V04_09860: exodeoxyribonuclease III [K01142; EC 3.1.11.2]
* A4V04_04890: DNA polymerase I [K02335; EC 2.7.7.7]
* A4V04_00050: single-stranded-DNA-specific exonuclease RecJ [K07462; EC 3.1.-.-]
* ligA (A4V04_05920): DNA ligase (NAD(+)) LigA [K01972; EC 6.5.1.2]

Name of this pathway: Base excision repair - Burkholderiales bacterium YL45
KEGG pathway bbay03410
Class: Genetic Information Processing > Replication and repair

Base excision repair (BER) is the predominant DNA damage repair pathway for the processing of small base lesions, derived from oxidation and alkylation damages. BER is normally defined as DNA repair initiated by lesion-specific DNA glycosylases and completed by either of the two sub-pathways: short-patch BER where only one nucleotide is replaced and long-patch BER where 2-13 nucleotides are replaced. Each sub-pathway of BER relies on the formation of protein complexes that assemble at the site of the DNA lesion and facilitate repair in a coordinated fashion. This process of complex formation appears to provide an increase in specificity and efficiency to the BER pathway, thereby facilitating the maintenance of genome integrity by preventing the accumulation of highly toxic repair intermediates.
